Heme biosynthesis in Desulfurispirillum indicum S5

Genome GCF_000177635.2 (Other_Bacteria); 12 of 14 orthologous groups present.

- GlnS, Glutamyl-tRNA synthetase (COG0008; EC 6.1.1.17): SELIN_RS04620 (WP_013505528.1, 480 aa), SELIN_RS11360 (WP_041726091.1, 308 aa)
- HemA, Glutamyl-tRNA reductase (COG0373; EC 1.2.1.70): SELIN_RS12080 (WP_013506929.1, 419 aa)
- HemL, Glutamate-1-semialdehyde aminotransferase (COG0001; EC 5.4.3.8): SELIN_RS02530 (WP_013505137.1, 426 aa), SELIN_RS04465 (WP_013505497.1, 429 aa)
- HemB, Delta-aminolevulinic acid dehydratase (porphobilinogen synthase) (COG0113; EC 4.2.1.24): SELIN_RS09515 (WP_013506452.1, 325 aa)
- HemC, Porphobilinogen deaminase (COG0181; EC 2.5.1.61): SELIN_RS12085 (WP_013506930.1, 308 aa)
- HemD, Uroporphyrinogen-III synthase (COG1587; EC 4.2.1.75): SELIN_RS05895 (WP_013505754.1, 313 aa)
- HemE, Uroporphyrinogen-III decarboxylase (COG0407; EC 4.1.1.37): SELIN_RS12070 (WP_013506927.1, 339 aa)
- HemN, Coproporphyrinogen III oxidase, SAM-dependent (COG0635; EC 1.3.98.3): SELIN_RS10410 (WP_156788062.1, 466 aa), SELIN_RS11015 (WP_013506734.1, 360 aa)
- FldA, Protoporphyrinogen IX dehydrogenase (menaquionone) (COG0716; EC 1.3.5.3): SELIN_RS10380 (WP_013506619.1, 175 aa)
- HemY, Protoporphyrinogen IX oxidase (COG1232; EC 1.3.3.4): SELIN_RS03960 (WP_013505403.1, 461 aa)
- HemH, Protoheme ferro-lyase (ferrochelatase) (COG0276; EC 4.99.1.1): SELIN_RS03965 (WP_013505404.1, 317 aa)
- CysG2, Siroheme synthase (precorrin-2 oxidase/ferrochelatase domain) (COG1648; EC 1.3.1.76): SELIN_RS08710 (WP_013506297.1, 157 aa)
Not found in this genome: HemF (COG0408), HemJ (COG1981)
